NAD(+) biosynthesis in Brucella melitensis bv. 1 str. 16M

Class: Cofactor biosynthesis. Proteins placed by automatic annotation (unreviewed entries).

Sub-pathway: NAD(+) from deamido-NAD(+) (L-Gln route)
Step 1 of 1: NAD(+) synthase (glutamine-hydrolyzing) (EC 6.3.5.1). Genes: nadE (BMEI0969, Q8YH35)
  deamido-NAD(+) + L-glutamine + ATP + H2O = L-glutamate + AMP + diphosphate + NAD(+) + H(+) [RHEA:24384]
